Chromatin organisation > post-translational histone modification > histone lysine methylation > class-I histone methyltransferase activities > PRC2 histone methylation complex > VRN/FIS/EMF core subcomplexes
Erigeron canadensis, MapMan bin assignment (PLAZA 5.0)

Identifier: 12.3.3.2.1.1
Parent bin: Chromatin organisation > post-translational histone modification > histone lysine methylation > class-I histone methyltransferase activities > PRC2 histone methylation complex
Child terms with annotated genes: Chromatin organisation > post-translational histone modification > histone lysine methylation > class-I histone methyltransferase activities > PRC2 histone methylation complex > VRN/FIS/EMF core subcomplexes > component MSI1 (2); Chromatin organisation > post-translational histone modification > histone lysine methylation > class-I histone methyltransferase activities > PRC2 histone methylation complex > VRN/FIS/EMF core subcomplexes > component FIE (1); Chromatin organisation > post-translational histone modification > histone lysine methylation > class-I histone methyltransferase activities > PRC2 histone methylation complex > VRN/FIS/EMF core subcomplexes > component EMF2/VRN2/FIS2 (3); Chromatin organisation > post-translational histone modification > histone lysine methylation > class-I histone methyltransferase activities > PRC2 histone methylation complex > VRN/FIS/EMF core subcomplexes > catalytic component CLF/SWN/MEA (3)

Chromatin organisation > post-translational histone modification > histone lysine methylation > class-I histone methyltransferase activities > PRC2 histone methylation complex > VRN/FIS/EMF core subcomplexes > component MSI1 (2):
ECA236G1187, ECA240G3556

Chromatin organisation > post-translational histone modification > histone lysine methylation > class-I histone methyltransferase activities > PRC2 histone methylation complex > VRN/FIS/EMF core subcomplexes > component FIE (1):
- ECA236G2119

Chromatin organisation > post-translational histone modification > histone lysine methylation > class-I histone methyltransferase activities > PRC2 histone methylation complex > VRN/FIS/EMF core subcomplexes > component EMF2/VRN2/FIS2 (3):
- ECA238G3962
- ECA232G2610
- ECA233G4451

Chromatin organisation > post-translational histone modification > histone lysine methylation > class-I histone methyltransferase activities > PRC2 histone methylation complex > VRN/FIS/EMF core subcomplexes > catalytic component CLF/SWN/MEA (3):
ECA232G4092 ECA236G1295 ECA238G2209
